Organism: Oryzias melastigma. Proteins placed by automatic annotation (unreviewed entries).

Member: carnitine O-palmitoyltransferase (EC 2.3.1.21). Genes: ENSOMEG00000009068.1 (A0A3B3BR03), ENSOMEG00000019071.1 (A0A3B3CJ56), ENSOMEG00000011077.1 (A0A3B3DFH2), ENSOMEG00000018675.1 (A0A3B3DS52)
  (R)-carnitine + hexadecanoyl-CoA = O-hexadecanoyl-(R)-carnitine + CoA [RHEA:12661]
Member: carnitine O-palmitoyltransferase (EC 2.3.1.21); carnitine O-octanoyltransferase (EC 2.3.1.137). Genes: ENSOMEG00000001580.1 (A0A3B3CXX5)
  (R)-carnitine + hexadecanoyl-CoA = O-hexadecanoyl-(R)-carnitine + CoA [RHEA:12661]
  octanoyl-CoA + (R)-carnitine = O-octanoyl-(R)-carnitine + CoA [RHEA:17177]
  4,8-dimethylnonanoyl-CoA + (R)-carnitine = O-4,8-dimethylnonanoyl-(R)-carnitine + CoA [RHEA:44860]
  decanoyl-CoA + (R)-carnitine = O-decanoyl-(R)-carnitine + CoA [RHEA:44828]
  (R)-carnitine + octadecanoyl-CoA = O-octadecanoyl-(R)-carnitine + CoA [RHEA:44840]
  dodecanoyl-CoA + (R)-carnitine = O-dodecanoyl-R-carnitine + CoA [RHEA:40279]
  (R)-carnitine + (9Z)-octadecenoyl-CoA = O-(9Z)-octadecenoyl-(R)-carnitine + CoA [RHEA:44856]
  eicosanoyl-CoA + (R)-carnitine = O-eicosanoyl-(R)-carnitine + CoA [RHEA:44844]
  tetradecanoyl-CoA + (R)-carnitine = O-tetradecanoyl-(R)-carnitine + CoA [RHEA:44832]
  (9Z)-tetradecenoyl-CoA + (R)-carnitine = O-(9Z)-tetradecenoyl-(R)-carnitine + CoA [RHEA:44848]
  (5Z)-tetradecenoyl-CoA + (R)-carnitine = O-(5Z)-tetradecenoyl-(R)-carnitine + CoA [RHEA:44852]
Member: enoyl-CoA hydratase (EC 4.2.1.17); long-chain-3-hydroxyacyl-CoA dehydrogenase (EC 1.1.1.211). Genes: ENSOMEG00000023658.1 (A0A3B3CV64)
  a (3S)-3-hydroxyacyl-CoA = a (2E)-enoyl-CoA + H2O [RHEA:16105]
  a 4-saturated-(3S)-3-hydroxyacyl-CoA = a (3E)-enoyl-CoA + H2O [RHEA:20724]
  (3S)-hydroxyhexadecanoyl-CoA + NAD(+) = 3-oxohexadecanoyl-CoA + NADH + H(+) [RHEA:31159]
  (3S)-hydroxydecanoyl-CoA + NAD(+) = 3-oxodecanoyl-CoA + NADH + H(+) [RHEA:31187]
  (3S)-hydroxyoctanoyl-CoA + NAD(+) = 3-oxooctanoyl-CoA + NADH + H(+) [RHEA:31195]
  (3S)-hydroxyhexadecanoyl-CoA = (2E)-hexadecenoyl-CoA + H2O [RHEA:31163]
  (3S)-hydroxyoctanoyl-CoA = (2E)-octenoyl-CoA + H2O [RHEA:31199]
  (3S)-3-hydroxydodecanoyl-CoA = (2E)-dodecenoyl-CoA + H2O [RHEA:31075]
  (3S)-3-hydroxydodecanoyl-CoA + NAD(+) = 3-oxododecanoyl-CoA + NADH + H(+) [RHEA:31179]
  (3S)-hydroxytetradecanoyl-CoA + NAD(+) = 3-oxotetradecanoyl-CoA + NADH + H(+) [RHEA:31167]
  1'-[1,2-di-(9Z,12Z-octadecadienoyl)-sn-glycero-3-phospho]-3'-[1-(9Z,12Z-octadecadienoyl)-sn-glycero-3-phospho]-glycerol + (9Z)-octadecenoyl-CoA = 1'-[1,2-di-(9Z,12Z-octadecadienoyl)-sn-glycero-3-phospho]-3'-[1-(9Z,12Z-octadecadienoyl)-2-(9Z-octadecenoyl)-sn-glycero-3-phospho]-glycerol + CoA [RHEA:43676]
  1'-[1,2-di-(9Z,12Z-octadecadienoyl)-sn-glycero-3-phospho]-3'-[1-(9Z,12Z-octadecadienoyl)-sn-glycero-3-phospho]-glycerol + hexadecanoyl-CoA = 1'-[1,2-di-(9Z,12Z-octadecadienoyl)-sn-glycero-3-phospho]-3'-[1-(9Z,12Z-octadecadienoyl)-2-hexadecanoyl-sn-glycero-3-phospho]-glycerol + CoA [RHEA:43680]
  a long-chain (3S)-3-hydroxy fatty acyl-CoA + NAD(+) = a long-chain 3-oxo-fatty acyl-CoA + NADH + H(+) [RHEA:52656]
  1'-[1,2-di-(9Z,12Z-octadecadienoyl)-sn-glycero-3-phospho]-3'-[1-(9Z,12Z-octadecadienoyl)-sn-glycero-3-phospho]-glycerol + (9Z,12Z)-octadecadienoyl-CoA = 1',3'-bis-[1,2-di-(9Z,12Z-octadecadienoyl)-sn-glycero-3-phospho]-glycerol + CoA [RHEA:43672]
Member: carnitine O-octanoyltransferase (EC 2.3.1.137). Genes: ENSOMEG00000005542.1 (A0A3B3D3I7)
  octanoyl-CoA + (R)-carnitine = O-octanoyl-(R)-carnitine + CoA [RHEA:17177]
  4,8-dimethylnonanoyl-CoA + (R)-carnitine = O-4,8-dimethylnonanoyl-(R)-carnitine + CoA [RHEA:44860]
Member: 3-hydroxyacyl-CoA dehydrogenase (EC 1.1.1.35); enoyl-CoA hydratase (EC 4.2.1.17); Delta(3)-Delta(2)-enoyl-CoA isomerase (EC 5.3.3.8). Genes: ENSOMEG00000001872.1 (A0A3B3B745)
  a (3S)-3-hydroxyacyl-CoA + NAD(+) = a 3-oxoacyl-CoA + NADH + H(+) [RHEA:22432]
  a 4-saturated-(3S)-3-hydroxyacyl-CoA = a (3E)-enoyl-CoA + H2O [RHEA:20724]
  a (3E)-enoyl-CoA = a 4-saturated (2E)-enoyl-CoA [RHEA:45228]
  a (3Z)-enoyl-CoA = a 4-saturated (2E)-enoyl-CoA [RHEA:45900]
  (3S)-hydroxyhexadecanoyl-CoA + NAD(+) = 3-oxohexadecanoyl-CoA + NADH + H(+) [RHEA:31159]
  (3S)-hydroxyhexanoyl-CoA = (2E)-hexenoyl-CoA + H2O [RHEA:30547]
  (3S)-hydroxydecanoyl-CoA = (2E)-decenoyl-CoA + H2O [RHEA:31191]
  (3S)-hydroxydecanoyl-CoA + NAD(+) = 3-oxodecanoyl-CoA + NADH + H(+) [RHEA:31187]
  (3E)-decenoyl-CoA = (2E)-decenoyl-CoA [RHEA:45752]
  (3E)-hexenoyl-CoA = (2E)-hexenoyl-CoA [RHEA:45736]
  (3S)-hydroxyhexadecanoyl-CoA = (2E)-hexadecenoyl-CoA + H2O [RHEA:31163]
  (3Z)-hexenoyl-CoA = (2E)-hexenoyl-CoA [RHEA:45748]
  (3E,5Z)-octadienoyl-CoA = (2E,5Z)-octadienoyl-CoA [RHEA:49932]
  (3E,5Z)-tetradecadienoyl-CoA = (2E,5Z)-tetradecadienoyl-CoA [RHEA:47464]
  (3S)-hydroxyhexadecanedioyl-CoA + NAD(+) = 3-oxohexadecanedioyl-CoA + NADH + H(+) [RHEA:40267]
  (2S,3S)-3-hydroxy-2-methylbutanoyl-CoA = (2E)-2-methylbut-2-enoyl-CoA + H2O [RHEA:31119]
  (2E)-hexadecenedioyl-CoA + H2O = (3S)-hydroxyhexadecanedioyl-CoA [RHEA:40259]
Member. Genes: ENSOMEG00000020974.1 (A0A3B3CMR8)
  (3E,5Z,8Z,11Z,14Z)-eicosapentaenoyl-CoA = (2E,4E,8Z,11Z,14Z)-eicosapentaenoyl-CoA [RHEA:45224]
  (3E,5Z)-octadienoyl-CoA = (2E,4E)-octadienoyl-CoA [RHEA:45244]
Other members. Genes: ENSOMEG00000019866.1 (A0A3B3CJV7)

Pathway: fatty acid beta-oxidation (lipid metabolism) in Oryzias melastigma.
